A KEGG organism pathway
Organism: Azonexus hydrophilus (Prokaryotes > Bacteria > Betaproteobacteria > Azonexus)
Derived from the reference map by orthology, which does not show that the pathway is active here.

## Reactions
- Trinitrotoluene => 4-Hydroxylamino-2,6-dinitrotoluene. Trinitrotoluene + 2 NADPH + 2 H+ <=> 4-Hydroxylamino-2,6-dinitrotoluene + 2 NADP+ + H2O (R08014, EC 1.-.-.-). Catalysed by nitroreductase / dihydropteridine reductase: nfsB (AADV58_12470); N-ethylmaleimide reductase: AADV58_03190.
- 2,4-Diamino-6-nitrotoluene <=> 2,4-Diamino-6-hydroxylaminotoluene (R08034, EC 1.12.99.6). Catalysed by hydrogenase large subunit: AADV58_02655; hydrogenase small subunit: AADV58_02650; uptake hydrogenase small subunit: AADV58_02750; uptake hydrogenase large subunit: AADV58_02755.
- Trinitrotoluene => 4-Hydroxylamino-2,6-dinitrotoluene. Trinitrotoluene + 2 NADH + 2 H+ <=> 4-Hydroxylamino-2,6-dinitrotoluene + 2 NAD+ + H2O (R08017, EC 1.-.-.-). Catalysed by nitroreductase / dihydropteridine reductase: nfsB; N-ethylmaleimide reductase: AADV58_03190.
- Trinitrotoluene => 2-Hydroxylamino-4,6-dinitrotoluene. Trinitrotoluene + 2 NADH + 2 H+ <=> 2-Hydroxylamino-4,6-dinitrotoluene + 2 NAD+ + H2O (R08042, EC 1.-.-.-). Catalysed by nitroreductase / dihydropteridine reductase: nfsB; N-ethylmaleimide reductase: AADV58_03190.

This pathway is Nitrotoluene degradation - Azonexus hydrophilus.
KEGG pathway ahv00633
Class: Metabolism > Xenobiotics biodegradation and metabolism
